Organism: Janthinobacterium psychrotolerans. Proteins placed by automatic annotation (unreviewed entries).

Member: UDP-glucose 4-epimerase (EC 5.1.3.2). Genes: ASR47_10419 (A0A1A7C7G8)
  UDP-alpha-D-glucose = UDP-alpha-D-galactose [RHEA:22168]

Pathway: galactose metabolism (carbohydrate metabolism) in Janthinobacterium psychrotolerans.
